Organism: Mesoflavibacter profundi YC1039, genome GCF_014764305.1 (Bacteroidota); 10 of 16 orthologous groups of one pathway present.

- RsmA, 16S rRNA A1518 and A1519 N6-dimethyltransferase RsmA/KsgA/DIM1 (COG0030; EC 2.1.1.182): IFB02_RS06965 (WP_106687459.1, 265 aa)
  adenosine(1518)/adenosine(1519) in 16S rRNA + 4 S-adenosyl-L-methionine = N(6)-dimethyladenosine(1518)/N(6)-dimethyladenosine(1519) in 16S rRNA + 4 S-adenosyl-L-homocysteine + 4 H(+)
- RsmB, 16S rRNA C967 or C1407 C5-methylase, RsmB/RsmF family (COG0144; EC 2.1.1.176): IFB02_RS00600 (WP_191072911.1, 403 aa)
  cytidine(967) in 16S rRNA + S-adenosyl-L-methionine = 5-methylcytidine(967) in 16S rRNA + S-adenosyl-L-homocysteine + H(+)
- RsmD, 16S rRNA G966 N2-methylase RsmD (COG0742; EC 2.1.1.171): IFB02_RS12000 (WP_191072809.1, 181 aa)
  guanosine(966) in 16S rRNA + S-adenosyl-L-methionine = N(2)-methylguanosine(966) in 16S rRNA + S-adenosyl-L-homocysteine + H(+)
- RsmE, 16S rRNA U1498 N3-methylase RsmE (COG1385; EC 2.1.1.193): IFB02_RS12245 (WP_106688653.1, 234 aa)
  uridine(1498) in 16S rRNA + S-adenosyl-L-methionine = N(3)-methyluridine(1498) in 16S rRNA + S-adenosyl-L-homocysteine + H(+)
- RsmG, 16S rRNA G527 N7-methylase RsmG (COG0357; EC 2.1.1.170): IFB02_RS03310 (WP_191073049.1, 209 aa)
  guanosine(527) in 16S rRNA + S-adenosyl-L-methionine = N(7)-methylguanosine(527) in 16S rRNA + S-adenosyl-L-homocysteine
- RmsH, 16S rRNA C1402 N4-methylase RsmH (COG0275; EC 2.1.1.199): IFB02_RS03490 (WP_106686898.1, 298 aa)
  cytidine(1402) in 16S rRNA + S-adenosyl-L-methionine = N(4)-methylcytidine(1402) in 16S rRNA + S-adenosyl-L-homocysteine + H(+)
- RsmI, 16S rRNA C1402 (ribose-2'-O) methylase RsmI (COG0313; EC 2.1.1.198): IFB02_RS00015 (WP_106688975.1, 236 aa), IFB02_RS05965 (WP_106688144.1, 223 aa)
  cytidine(1402) in 16S rRNA + S-adenosyl-L-methionine = 2'-O-methylcytidine(1402) in 16S rRNA + S-adenosyl-L-homocysteine + H(+)
- RimM, 16S rRNA maturation factor RimM (COG0806): IFB02_RS04100 (WP_106686790.1, 176 aa)
- RsuA, 16S rRNA U516 or 23S rRNA U2605 pseudouridylate synthase RsuA (COG1187; EC 5.4.99.19): IFB02_RS03545 (WP_106686887.1, 280 aa), IFB02_RS08940 (WP_106687632.1, 253 aa), IFB02_RS12485 (WP_106688699.1, 195 aa)
  uridine(516) in 16S rRNA = pseudouridine(516) in 16S rRNA
- YbeY, 16S rRNA maturation RNase YbeY (COG0319): IFB02_RS05635 (WP_106688085.1, 139 aa)
Not found in this genome: RsmC (COG2813), IMP4 (COG2136), Nop10 (COG2260), Tsr3 (COG2042), GAR1 (COG3277), RlmE (COG0293)

Pathway or system: 16S rRNA modification.
